Organism: Chara braunii
Source: MapMan bin assignment (PLAZA 5.0)

Genes assigned to this bin (1):
- CBR_g24288

MapMan bin: Protein biosynthesis > translation elongation > eEF2 mRNA-translocation factor activity > regulatory eEF2 diphthamide-modification > diphthine amidation accessory protein (DPH7)
Identifier: 17.5.2.2.7
Parent bin: Protein biosynthesis > translation elongation > eEF2 mRNA-translocation factor activity > regulatory eEF2 diphthamide-modification
